Organism: Ceratophyllum demersum
Source: MapMan bin assignment (PLAZA 5.0)

Small subunit (1):
CDE09G0879

Large subunit (1):
CDE07G0038

MapMan bin: RNA biosynthesis > RNA polymerase I-dependent transcription > TFIf basal transcription factor heterodimer
Identifier: 15.2.5
Parent bin: RNA biosynthesis > RNA polymerase I-dependent transcription
Child terms with annotated genes: RNA biosynthesis > RNA polymerase I-dependent transcription > TFIf basal transcription factor heterodimer > small subunit (1); RNA biosynthesis > RNA polymerase I-dependent transcription > TFIf basal transcription factor heterodimer > large subunit (1)
